L-valine degradation in Amphritea opalescens

Class: Amino-acid degradation. Proteins placed by automatic annotation (unreviewed entries).

Member: 3-hydroxyisobutyrate dehydrogenase (EC 1.1.1.31). Genes: mmsB (EH243_00735, A0A430KVG1)
  3-hydroxy-2-methylpropanoate + NAD(+) = 2-methyl-3-oxopropanoate + NADH + H(+) [RHEA:17681]
